Pathway: Steroid degradation - Microbacter sp. GSS18
KEGG pathway mica00984
Organism: Microbacter sp. GSS18 (Prokaryotes > Bacteria > Bacteroidota > Microbacter)
Projected from a reference pathway through KEGG orthologs, so not all of it need apply to this organism.
Class: Metabolism > Xenobiotics biodegradation and metabolism

Reactions
* Cholesterol => Cholest-4-en-3-one. Cholesterol + Oxygen <=> Cholest-4-en-3-one + Hydrogen peroxide (R01459, EC 1.1.3.6). Catalysed by cholesterol oxidase: P0L94_04995.
* Androstenedione => Androsta-1,4-diene-3,17-dione. Androstenedione + Acceptor <=> Androsta-1,4-diene-3,17-dione + Reduced acceptor (R09884, EC 1.3.99.4). Catalysed by 3-oxosteroid 1-dehydrogenase: P0L94_14035.
* 3-[(3aS,4S,5R,7aS)-5-Hydroxy-7a-methyl-1-oxooctahydro-1H-inden-4-yl]-3-oxopropanoyl-CoA => Acetyl-CoA + (3aS,4S,5R,7aS)-5-Hydroxy-7a-methyl-1-oxooctahydro-1H-indene-4-carboxyl-CoA. 3-[(3aS,4S,5R,7aS)-5-Hydroxy-7a-methyl-1-oxooctahydro-1H-inden-4-yl]-3-oxopropanoyl-CoA + CoA <=> (3aS,4S,5R,7aS)-5-Hydroxy-7a-methyl-1-oxooctahydro-1H-indene-4-carboxyl-CoA + Acetyl-CoA (R13479, EC 2.3.1.16). Catalysed by acetyl-CoA acyltransferase: P0L94_04910, P0L94_12110.
* 9-Carboxy-6-methyl-3,7-dioxononanoyl-CoA => Acetyl-CoA + 7-Carboxy-4-methyl-5-oxoheptanoyl-CoA. 9-Carboxy-6-methyl-3,7-dioxononanoyl-CoA + CoA <=> 7-Carboxy-4-methyl-5-oxoheptanoyl-CoA + Acetyl-CoA (R13483, EC 2.3.1.16). Catalysed by acetyl-CoA acyltransferase: P0L94_04910, P0L94_12110.
* Delta4-Dafachronic acid => (25S)-3-Oxocholest-4-en-26-oyl-CoA. ATP + Delta4-Dafachronic acid + CoA <=> AMP + Diphosphate + (25S)-3-Oxocholest-4-en-26-oyl-CoA (R10770, EC 6.2.1.42). Catalysed by 3-oxocholest-4-en-26-oate---CoA ligase: P0L94_13010.
* (25R)-3-Oxocholest-4-en-26-oate => (25R)-3-Oxocholest-4-en-26-oyl-CoA. (25R)-3-Oxocholest-4-en-26-oate + ATP + CoA <=> (25R)-3-Oxocholest-4-en-26-oyl-CoA + AMP + Diphosphate (R13461, EC 6.2.1.42). Catalysed by 3-oxocholest-4-en-26-oate---CoA ligase: P0L94_13010.
* 3,24-Dioxocholest-4-en-26-oyl-CoA => Propanoyl-CoA + 3-Oxochol-4-en-24-oyl-CoA. 3,24-Dioxocholest-4-en-26-oyl-CoA + CoA <=> 3-Oxochol-4-en-24-oyl-CoA + Propanoyl-CoA (R13467, EC 2.3.1.16). Catalysed by acetyl-CoA acyltransferase: P0L94_04910, P0L94_12110.
* 3,22-Dioxochol-4-en-24-oyl-CoA => Acetyl-CoA + 3-Oxopregnene-20-carboxyl-CoA. 3,22-Dioxochol-4-en-24-oyl-CoA + CoA <=> 3-Oxopregnene-20-carboxyl-CoA + Acetyl-CoA (R13471, EC 2.3.1.16). Catalysed by acetyl-CoA acyltransferase: P0L94_04910, P0L94_12110.
